Organism: Aegilops tauschii
Source: MapMan bin assignment (PLAZA 5.0)

Genes assigned to this bin (2):
- AET6Gv20390000
- AET7Gv21208500

MapMan bin: RNA processing > pre-mRNA splicing > U1/U2/U4/U5-associated Sm accessory ribonucleoprotein complex > component Sm-F
Identifier: 16.2.2.6
Parent bin: RNA processing > pre-mRNA splicing > U1/U2/U4/U5-associated Sm accessory ribonucleoprotein complex
